S-adenosyl-L-methionine biosynthesis in Aspergillus fijiensis CBS 313.89

Class: Amino-acid biosynthesis. Proteins placed by automatic annotation (unreviewed entries).

Sub-pathway: S-adenosyl-L-methionine from L-methionine
Step 1 of 1: methionine adenosyltransferase (EC 2.5.1.6). Genes: BO72DRAFT_458067 (A0A8G1RVE1)
  L-methionine + ATP + H2O = S-adenosyl-L-methionine + phosphate + diphosphate [RHEA:21080]

Not placed at a step:
Other members. Genes: BO72DRAFT_526078 (A0A8G1W029)
